A KEGG organism pathway
Organism: Rhinolophus hipposideros (lesser horseshoe bat) (Eukaryotes > Animals > Mammals > Chiroptera)
The steps and any description are KEGG's general ones. This genome's genes are matched to them by orthology.
Only part of this genome's gene assignments is listed here.

Reaction sequence 1 (genes listed for only part of it):
Step 1: (Gal)2 (GlcA)1 (Xyl)1 (Ser)1 => (Gal)2 (GalNAc)1 (GlcA)1 (Xyl)1 (Ser)1. Reaction R05929.
Step 2: (Gal)2 (GalNAc)1 (GlcA)1 (Xyl)1 (Ser)1 => (Gal)2 (GalNAc)1 (GlcA)2 (Xyl)1 (Ser)1. UDP-D-glucuronate + G00158 <=> UDP + G00159 (R05931, EC 2.4.1.226). Catalysed by chondroitin polymerizing factor: CHPF (308499061).
Step 3: (Gal)2 (GalNAc)1 (GlcA)2 (Xyl)1 (Ser)1 => (Gal)2 (GalNAc)2 (GlcA)2 (Xyl)1 (Ser)1. UDP-N-acetyl-D-galactosamine + G00159 <=> UDP + G00160 (R05932, EC 2.4.1.175). Catalysed by chondroitin polymerizing factor: CHPF.

Further reactions:
(Xyl)1 (Ser)1 => (Gal)1 (Xyl)1 (Ser)1. UDP-D-galactose + G00154 <=> UDP + G00155 (R05926, EC 2.4.1.133). Catalysed by xylosylprotein 4-beta-galactosyltransferase: B4GALT7 (308491457).
Chondroitin <=> Dermatan (R04104, EC 5.1.3.19). Catalysed by chondroitin-glucuronate 5-epimerase: DSE (308496328), DSEL (308509992).

Other genes on the map:
CHST11 (308502282): chondroitin 4-sulfotransferase 11 [K01017; EC 2.8.2.5]
CHST7 (308495312): chondroitin 6-sulfotransferase 7 [K04743; EC 2.8.2.17]
CHST13 (308509773): chondroitin 4-sulfotransferase 13 [K07779; EC 2.8.2.5]
CHST14 (308497628): dermatan 4-sulfotransferase 1 [K08105; EC 2.8.2.35]

The pathway described above: Glycosaminoglycan biosynthesis - chondroitin sulfate / dermatan sulfate - Rhinolophus hipposideros (lesser horseshoe bat)
KEGG pathway rhii00532
Class: Metabolism > Glycan biosynthesis and metabolism

Glycosaminoglycans (GAGs) are linear polysaccharide chains consisting of repeating disaccharide units and form proteglycans by covalently attaching to their core proteins. Chondroitin sulfate (CS) is a glycosaminoglycan with the disaccharide unit of beta-D-galactosamine (GalNAc) and beta-D-glucuronic acid (GlcA), and often modified with ester-linked sulfate at certain positions. Dermatan sulfate (DS) is a modified form of CS, in which a portion of D-glucuronate residues is epimerized to L-iduronates (IdoA). CS and DS are linked to serine residues in core proteins via a linkage tetrasaccharide formed by the transfer of xylose and three more residues. The assembly process of CS is initiated by transferring GalNAc residue to the linkage tetrasaccharide. The polymerization is catalyzed by bifunctional enzymes (chondroitin synthases) possessing both beta 1,3 glucuronosyltransferase and beta 1,4 N-acetylgalactosaminyltransferase activities. Chondroitin polymerization also requires the action of the chondroitin polymerizing factor. There are various O-sulfation patterns in CS and DS, where 4-O sulfation and 6-O sulfation of GalNAc and 2-O-sulfation of the uronic acids (GlcA / IdoA) are mainly found.

Modules complete in this genome:
Glycosaminoglycan biosynthesis, chondroitin sulfate backbone (M00058)
